Glyoxylate and dicarboxylate metabolism - Carlito syrichta (Philippine tarsier)
KEGG pathway csyr00630
Organism: Carlito syrichta (Philippine tarsier) (Eukaryotes > Animals > Mammals > Primates)
The steps and any description are KEGG's general ones. This genome's genes are matched to them by orthology.
Class: Metabolism > Carbohydrate metabolism

## Propanoyl-CoA metabolism, propanoyl-CoA => succinyl-CoA (module M00741, complete in this genome)
1) Propanoyl-CoA => (S)-Methylmalonyl-CoA. ATP + Propanoyl-CoA + HCO3- <=> ADP + Orthophosphate + (S)-Methylmalonyl-CoA (R01859, EC 6.4.1.3). Catalysed by propionyl-CoA carboxylase alpha subunit: PCCA (103266293); propionyl-CoA carboxylase beta subunit: PCCB (103266578).
2) (S)-Methylmalonyl-CoA => (R)-Methylmalonyl-CoA. (R)-Methylmalonyl-CoA <=> (S)-Methylmalonyl-CoA (R02765, EC 5.1.99.1). Catalysed by methylmalonyl-CoA/ethylmalonyl-CoA epimerase: MCEE (103260989).
3) (R)-Methylmalonyl-CoA <=> Succinyl-CoA (R00833, EC 5.4.99.2). Catalysed by methylmalonyl-CoA mutase: MMUT (103273613).

## Photorespiration (module M00532, partly present)
1) D-Ribulose 1,5-bisphosphate => 2-Phosphoglycolate + 3-Phospho-D-glycerate. Reaction R03140. No gene is listed for this step.
2) 2-Phosphoglycolate => Glycolate. 2-Phosphoglycolate + H2O <=> Glycolate + Orthophosphate (R01334, EC 3.1.3.18). Catalysed by phosphoglycolate phosphatase: PGP (103252727).
3) Glycolate + Oxygen <=> Glyoxylate + Hydrogen peroxide (R00475, EC 1.1.3.15). Catalysed by (S)-2-hydroxy-acid oxidase: HAO2 (103258410), HAO1 (103272355).
4) Hydrogen peroxide => Oxygen. 2 Hydrogen peroxide <=> Oxygen + 2 H2O (R00009, EC 1.11.1.6). Catalysed by catalase: CAT (103258675).
5) From the product of step 3: Glyoxylate + L-Glutamate => 2-Oxoglutarate + Glycine. Glycine + 2-Oxoglutarate <=> Glyoxylate + L-Glutamate (R00372, EC 2.6.1.44). Catalysed by alanine-glyoxylate transaminase / (R)-3-amino-2-methylpropionate-pyruvate transaminase: AGXT2 (103264977); alanine-glyoxylate transaminase / serine-glyoxylate transaminase / serine-pyruvate transaminase: AGXT (103256358).
Alternative to step 5: Glyoxylate => Glycine. L-Alanine + Glyoxylate <=> Pyruvate + Glycine (R00369, EC 2.6.1.44). Catalysed by alanine-glyoxylate transaminase / (R)-3-amino-2-methylpropionate-pyruvate transaminase: AGXT2; alanine-glyoxylate transaminase / serine-glyoxylate transaminase / serine-pyruvate transaminase: AGXT.
6) Glycine => L-Serine. 5,10-Methylenetetrahydrofolate + Glycine + H2O <=> Tetrahydrofolate + L-Serine (R00945, EC 2.1.2.1). Catalysed by glycine hydroxymethyltransferase: SHMT2 (103256864), SHMT1 (103264924).
7) L-Serine + Glyoxylate <=> Hydroxypyruvate + Glycine (R00588, EC 2.6.1.45). Catalysed by alanine-glyoxylate transaminase / serine-glyoxylate transaminase / serine-pyruvate transaminase: AGXT.
8) Hydroxypyruvate => D-Glycerate. D-Glycerate + NAD+ <=> Hydroxypyruvate + NADH + H+ (R01388, EC 1.1.1.81). Catalysed by glyoxylate/hydroxypyruvate reductase: GRHPR (103276728). Alternatively: D-Glycerate + NADP+ <=> Hydroxypyruvate + NADPH + H+ (R01392, EC 1.1.1.79, 1.1.1.81). Catalysed by glyoxylate/hydroxypyruvate reductase: GRHPR.
9) D-Glycerate => 3-Phospho-D-glycerate. Reaction R01514. No gene is listed for this step.
10) From the product of step 7: Glycine => Ammonia. Glycine + Tetrahydrofolate + NAD+ <=> 5,10-Methylenetetrahydrofolate + Ammonia + CO2 + NADH + H+ (R01221, EC 1.4.1.27). Catalysed by glycine cleavage system P protein (glycine dehydrogenase): GLDC (103262281); dihydrolipoyl dehydrogenase: DLD (103254414), 103257676; glycine cleavage system T protein (aminomethyltransferase): AMT (103265505); glycine cleavage system H protein: 103258210, GCSH (103267381).

## Glyoxylate cycle (module M00012, partly present)
1) Acetyl-CoA + Oxaloacetate <=> Citrate. Citrate + CoA <=> Acetyl-CoA + H2O + Oxaloacetate (R00351, EC 2.3.3.1). Catalysed by citrate synthase: CS (103272734).
2) Citrate <=> cis-Aconitate. Citrate <=> cis-Aconitate + H2O (R01325, EC 4.2.1.3). Catalysed by aconitate hydratase: ACO2 (103249765), ACO1 (103263503).
3) cis-Aconitate <=> Isocitrate. Isocitrate <=> cis-Aconitate + H2O (R01900, EC 4.2.1.3). Catalysed by aconitate hydratase: ACO2, ACO1.
4) Isocitrate => Glyoxylate. Reaction R00479. No gene is listed for this step.
5) Acetyl-CoA + Glyoxylate => (S)-Malate. Reaction R00472 or R00473 then R10612. No gene is listed for this step.
6) (S)-Malate <=> Oxaloacetate. (S)-Malate + NAD+ <=> Oxaloacetate + NADH + H+ (R00342, EC 1.1.1.37). Catalysed by malate dehydrogenase: 103252167, MDH1 (103262063); malate dehydrogenase: MDH2 (103260393).

## Further reactions
Acetyl-CoA => Acetoacetyl-CoA. 2 Acetyl-CoA <=> CoA + Acetoacetyl-CoA (R00238, EC 2.3.1.9). Catalysed by acetyl-CoA C-acetyltransferase: ACAT1 (103257605), ACAT2 (103276924).
(2S)-Ethylmalonyl-CoA <=> (2R)-Ethylmalonyl-CoA (R09979, EC 5.1.99.1). Catalysed by methylmalonyl-CoA/ethylmalonyl-CoA epimerase: MCEE.
Glycolate <=> Glyoxylate. Glycolate + NADP+ <=> Glyoxylate + NADPH + H+ (R00465, EC 1.1.1.79). Catalysed by glyoxylate/hydroxypyruvate reductase: GRHPR.
L-Glutamate => L-Glutamine. ATP + L-Glutamate + Ammonia <=> ADP + Orthophosphate + L-Glutamine (R00253, EC 6.3.1.2). Catalysed by glutamine synthetase: 103259710, GLUL (103276955).
Hydroxypyruvate <=> 2-Hydroxy-3-oxopropanoate (R01394, EC 5.3.1.22). Catalysed by hydroxypyruvate isomerase: HYI (103257014).
D-Glycerate => 2-Phospho-D-glycerate. D-Glycerate + ATP <=> 2-Phospho-D-glycerate + ADP (R08572, EC 2.7.1.165). Catalysed by glycerate 2-kinase: GLYCTK (103255933).
Acetate => Acetyl-CoA. ATP + Acetate + CoA <=> AMP + Diphosphate + Acetyl-CoA (R00235, EC 6.2.1.1). Catalysed by acetyl-CoA synthetase: ACSS1 (103271166), ACSS2 (103272799).
4-Hydroxy-2-oxoglutarate <=> Pyruvate + Glyoxylate (R00470, EC 4.1.3.16). Catalysed by 4-hydroxy-2-oxoglutarate aldolase: HOGA1 (103264836).
N-Formylderivatives => Formate. L-Formylkynurenine + H2O <=> Formate + L-Kynurenine (R01959, EC 3.5.1.9). Catalysed by arylformamidase: AFMID (103262827).

## Compounds on the reference map, across all species
Oxygen; CO2; Ammonia; Pyruvate; Acetyl-CoA; L-Glutamate; 2-Oxoglutarate; Hydrogen peroxide; Acetate; Oxaloacetate; Glycine; Succinate; Glyoxylate; L-Aspartate; Formate; L-Glutamine; L-Serine; Succinyl-CoA; Propanoyl-CoA; Glycerone phosphate; Butanoyl-CoA; (S)-Malate; Citrate; Glycolate; Hydroxypyruvate; 3-Phospho-D-glycerate; Oxalate; D-Glycerate; Glycolaldehyde; Isocitrate; Oxalyl-CoA; Acetoacetyl-CoA; cis-Aconitate; meso-Tartaric acid; 2-Phospho-D-glycerate; (S)-Methylmalonyl-CoA; Formyl-CoA; Crotonoyl-CoA; Pentanoyl-CoA; (R,R)-Tartaric acid; Dihydroxyfumarate; 2-Phosphoglycolate; 4-Hydroxy-2-oxoglutarate; 2-Hydroxy-3-oxopropanoate; D-Ribulose 1,5-bisphosphate; (R)-Methylmalonyl-CoA; Ethylene glycol; Mesaconate; 3-Ethylmalate; 3-Oxalomalate; 3-Propylmalate; Formyl phosphate; 2-Hydroxy-3-oxoadipate; 2-Hydroxy-3-oxosuccinate; trans-2,3-Epoxysuccinate; (R)-3-Hydroxybutanoyl-CoA; L-threo-3-Methylaspartate; L-Malyl-CoA; Iminoaspartate; L-erythro-3-Methylmalyl-CoA; 2-Methylfumaryl-CoA; N-Formylderivatives; (2S)-Ethylmalonyl-CoA; (2S)-Methylsuccinyl-CoA; D-erythro-3-Hydroxyaspartate; (2R)-Ethylmalonyl-CoA; D-Ribulose 1-phosphate

## Modules complete in this genome
Propanoyl-CoA metabolism, propanoyl-CoA => succinyl-CoA (M00741)
Glycine cleavage system (M00621)

## Related pathways
Glycolysis / Gluconeogenesis; Citrate cycle (TCA cycle); Pentose phosphate pathway; Ascorbate and aldarate metabolism; Fatty acid degradation; Purine metabolism; Alanine, aspartate and glutamate metabolism; Glycine, serine and threonine metabolism; Cysteine and methionine metabolism; Pyruvate metabolism; Vitamin B6 metabolism; Nitrogen metabolism
